Leukotriene A-4 hydrolase (Lta4h, UniProt P24527)

Organism: Mus musculus
EC: 3.3.2.6

Function:
Epoxide hydrolase that catalyzes the final step in the biosynthesis of the proinflammatory mediator leukotriene B4. Has also aminopeptidase activity.

Reactions catalysed:
Leukotriene A4 + Water => Leukotriene B4